EMBL GEMs Actinomadura meyerae DSM 44715: Other Amino Acid Metabolism
Organism: Actinomadura meyerae DSM 44715
4 reactions and 3 genes.
The model file names no subsystems; reactions are grouped by the subsystem or pathway that their identifiers have in BiGG, VMH, KEGG or MetaCyc, so a group may be only a fragment of its pathway.

1. Amidase (AMID4), EC 3.5.1.4
   H2O + Acetamide → Acetate + Ammonium  (cytosol)
   Genes: WP_089324679.1

2. Choline dehydrogenase (CHOLD), EC 1.1.1.1
   Choline + NAD+ → Betaine aldehyde + H+ + NADH  (cytosol)
   Genes: WP_089330853.1

3. D amino acid oxidase (DALAOX), EC 1.4.3.3
   D-Alanine + H2O + O2 → Hydrogen peroxide + Ammonium + Pyruvate  (cytosol)
   Genes: WP_089330756.1

4. NH4OH dissociation (NH4OHDs)
   H+ + Ammonium hydroxide ⇌ H2O + Ammonium  (cytosol)